# Fatty acid elongation - Panthera uncia (snow leopard)
KEGG pathway puc00062
Organism: Panthera uncia (snow leopard) (Eukaryotes > Animals > Mammals > Carnivora)
Projected from a reference pathway through KEGG orthologs, so not all of it need apply to this organism.
Class: Metabolism > Lipid metabolism

Fatty acid elongation in mitochondria (module M00085, complete in this genome):
1) Acyl-CoA + Acetyl-CoA => 3-Oxoacyl-CoA. Acyl-CoA + Acetyl-CoA <=> CoA + 3-Oxoacyl-CoA (R00391, EC 2.3.1.16). Catalysed by acetyl-CoA acyltransferase 2: ACAA2 (125914608); acetyl-CoA acyltransferase: 125937109, HADHB (125937323).
2) 3-Oxoacyl-CoA <=> (3S)-3-Hydroxyacyl-CoA. (3S)-3-Hydroxyacyl-CoA + NAD+ <=> 3-Oxoacyl-CoA + NADH + H+ (R01778, EC 1.1.1.211, 1.1.1.35). Catalysed by 3-hydroxyacyl-CoA dehydrogenase: HADH (125923003); enoyl-CoA hydratase / long-chain 3-hydroxyacyl-CoA dehydrogenase: HADHA (125937320).
3) (3S)-3-Hydroxyacyl-CoA <=> trans-2,3-Dehydroacyl-CoA. (3S)-3-Hydroxyacyl-CoA <=> trans-2,3-Dehydroacyl-CoA + H2O (R02685, EC 4.2.1.17). Catalysed by enoyl-CoA hydratase: ECHS1 (125933076); enoyl-CoA hydratase / long-chain 3-hydroxyacyl-CoA dehydrogenase: HADHA.
4) trans-2,3-Dehydroacyl-CoA => Acyl-CoA. Acyl-CoA + NADP+ <=> trans-2,3-Dehydroacyl-CoA + NADPH + H+ (R07162, EC 1.3.1.38). Catalysed by mitochondrial enoyl-[acyl-carrier protein] reductase / trans-2-enoyl-CoA reductase: MECR (125912865).
5) From the substrate of step 1: Butanoyl-CoA + Acetyl-CoA => 3-Oxohexanoyl-CoA. Acetyl-CoA + Butanoyl-CoA <=> CoA + 3-Oxohexanoyl-CoA (R01177, EC 2.3.1.16). Catalysed by acetyl-CoA acyltransferase 2: ACAA2; acetyl-CoA acyltransferase: 125937109, HADHB.
6) 3-Oxohexanoyl-CoA <=> (S)-Hydroxyhexanoyl-CoA. (S)-Hydroxyhexanoyl-CoA + NAD+ <=> 3-Oxohexanoyl-CoA + NADH + H+ (R04748, EC 1.1.1.211, 1.1.1.35). Catalysed by 3-hydroxyacyl-CoA dehydrogenase: HADH; enoyl-CoA hydratase / long-chain 3-hydroxyacyl-CoA dehydrogenase: HADHA.
7) (S)-Hydroxyhexanoyl-CoA <=> trans-Hex-2-enoyl-CoA. (S)-Hydroxyhexanoyl-CoA <=> trans-Hex-2-enoyl-CoA + H2O (R04749, EC 4.2.1.17). Catalysed by enoyl-CoA hydratase: ECHS1; enoyl-CoA hydratase / long-chain 3-hydroxyacyl-CoA dehydrogenase: HADHA.
8) trans-Hex-2-enoyl-CoA => Hexanoyl-CoA. trans-Hex-2-enoyl-CoA + NADPH + H+ <=> Hexanoyl-CoA + NADP+ (R06985, EC 1.3.1.38). Catalysed by mitochondrial enoyl-[acyl-carrier protein] reductase / trans-2-enoyl-CoA reductase: MECR.
9) Hexanoyl-CoA + Acetyl-CoA => 3-Oxooctanoyl-CoA. Hexanoyl-CoA + Acetyl-CoA <=> CoA + 3-Oxooctanoyl-CoA (R04747, EC 2.3.1.16). Catalysed by acetyl-CoA acyltransferase 2: ACAA2; acetyl-CoA acyltransferase: 125937109, HADHB.
10) 3-Oxooctanoyl-CoA <=> (S)-3-Hydroxyoctanoyl-CoA. (S)-3-Hydroxyoctanoyl-CoA + NAD+ <=> 3-Oxooctanoyl-CoA + NADH + H+ (R04745, EC 1.1.1.211, 1.1.1.35). Catalysed by 3-hydroxyacyl-CoA dehydrogenase: HADH; enoyl-CoA hydratase / long-chain 3-hydroxyacyl-CoA dehydrogenase: HADHA.
11) (S)-3-Hydroxyoctanoyl-CoA <=> trans-Oct-2-enoyl-CoA. (S)-3-Hydroxyoctanoyl-CoA <=> trans-Oct-2-enoyl-CoA + H2O (R04746, EC 4.2.1.17). Catalysed by enoyl-CoA hydratase: ECHS1; enoyl-CoA hydratase / long-chain 3-hydroxyacyl-CoA dehydrogenase: HADHA.
12) trans-Oct-2-enoyl-CoA => Octanoyl-CoA. Octanoyl-CoA + NADP+ <=> trans-Oct-2-enoyl-CoA + NADPH + H+ (R03776, EC 1.3.1.38). Catalysed by mitochondrial enoyl-[acyl-carrier protein] reductase / trans-2-enoyl-CoA reductase: MECR.
13) Octanoyl-CoA + Acetyl-CoA => 3-Oxodecanoyl-CoA. Octanoyl-CoA + Acetyl-CoA <=> CoA + 3-Oxodecanoyl-CoA (R03778, EC 2.3.1.16). Catalysed by acetyl-CoA acyltransferase 2: ACAA2; acetyl-CoA acyltransferase: 125937109, HADHB.
14) 3-Oxodecanoyl-CoA <=> (S)-Hydroxydecanoyl-CoA. (S)-Hydroxydecanoyl-CoA + NAD+ <=> 3-Oxodecanoyl-CoA + NADH + H+ (R04743, EC 1.1.1.211, 1.1.1.35). Catalysed by 3-hydroxyacyl-CoA dehydrogenase: HADH; enoyl-CoA hydratase / long-chain 3-hydroxyacyl-CoA dehydrogenase: HADHA.
15) (S)-Hydroxydecanoyl-CoA <=> trans-Dec-2-enoyl-CoA. (S)-Hydroxydecanoyl-CoA <=> trans-Dec-2-enoyl-CoA + H2O (R04744, EC 4.2.1.17). Catalysed by enoyl-CoA hydratase: ECHS1; enoyl-CoA hydratase / long-chain 3-hydroxyacyl-CoA dehydrogenase: HADHA.
16) trans-Dec-2-enoyl-CoA => Decanoyl-CoA. Decanoyl-CoA + NADP+ <=> trans-Dec-2-enoyl-CoA + NADPH + H+ (R04753, EC 1.3.1.38). Catalysed by mitochondrial enoyl-[acyl-carrier protein] reductase / trans-2-enoyl-CoA reductase: MECR.
17) Decanoyl-CoA + Acetyl-CoA => 3-Oxododecanoyl-CoA. Decanoyl-CoA + Acetyl-CoA <=> CoA + 3-Oxododecanoyl-CoA (R04742, EC 2.3.1.16). Catalysed by acetyl-CoA acyltransferase 2: ACAA2; acetyl-CoA acyltransferase: 125937109, HADHB.
18) 3-Oxododecanoyl-CoA <=> (S)-3-Hydroxydodecanoyl-CoA. (S)-3-Hydroxydodecanoyl-CoA + NAD+ <=> 3-Oxododecanoyl-CoA + NADH + H+ (R04741, EC 1.1.1.211, 1.1.1.35). Catalysed by 3-hydroxyacyl-CoA dehydrogenase: HADH; enoyl-CoA hydratase / long-chain 3-hydroxyacyl-CoA dehydrogenase: HADHA.
19) (S)-3-Hydroxydodecanoyl-CoA <=> 2-trans-Dodecenoyl-CoA. (S)-3-Hydroxydodecanoyl-CoA <=> 2-trans-Dodecenoyl-CoA + H2O (R04170, EC 4.2.1.17). Catalysed by enoyl-CoA hydratase: ECHS1; enoyl-CoA hydratase / long-chain 3-hydroxyacyl-CoA dehydrogenase: HADHA.
20) 2-trans-Dodecenoyl-CoA => Lauroyl-CoA. Lauroyl-CoA + NADP+ <=> 2-trans-Dodecenoyl-CoA + NADPH + H+ (R03856, EC 1.3.1.38). Catalysed by mitochondrial enoyl-[acyl-carrier protein] reductase / trans-2-enoyl-CoA reductase: MECR.
21) Lauroyl-CoA + Acetyl-CoA => 3-Oxotetradecanoyl-CoA. Lauroyl-CoA + Acetyl-CoA <=> CoA + 3-Oxotetradecanoyl-CoA (R03858, EC 2.3.1.16). Catalysed by acetyl-CoA acyltransferase 2: ACAA2; acetyl-CoA acyltransferase: 125937109, HADHB.
22) 3-Oxotetradecanoyl-CoA <=> (S)-3-Hydroxytetradecanoyl-CoA. (S)-3-Hydroxytetradecanoyl-CoA + NAD+ <=> 3-Oxotetradecanoyl-CoA + NADH (R04739, EC 1.1.1.211, 1.1.1.35). Catalysed by 3-hydroxyacyl-CoA dehydrogenase: HADH; enoyl-CoA hydratase / long-chain 3-hydroxyacyl-CoA dehydrogenase: HADHA.
23) (S)-3-Hydroxytetradecanoyl-CoA <=> trans-Tetradec-2-enoyl-CoA. (S)-3-Hydroxytetradecanoyl-CoA <=> trans-Tetradec-2-enoyl-CoA + H2O (R04740, EC 4.2.1.17). Catalysed by enoyl-CoA hydratase: ECHS1; enoyl-CoA hydratase / long-chain 3-hydroxyacyl-CoA dehydrogenase: HADHA.
24) trans-Tetradec-2-enoyl-CoA => Tetradecanoyl-CoA. Tetradecanoyl-CoA + NADP+ <=> trans-Tetradec-2-enoyl-CoA + NADPH + H+ (R03989, EC 1.3.1.38). Catalysed by mitochondrial enoyl-[acyl-carrier protein] reductase / trans-2-enoyl-CoA reductase: MECR.
25) Tetradecanoyl-CoA + Acetyl-CoA => 3-Oxopalmitoyl-CoA. Tetradecanoyl-CoA + Acetyl-CoA <=> CoA + 3-Oxopalmitoyl-CoA (R03991, EC 2.3.1.16). Catalysed by acetyl-CoA acyltransferase 2: ACAA2; acetyl-CoA acyltransferase: 125937109, HADHB.
26) 3-Oxopalmitoyl-CoA <=> (S)-3-Hydroxyhexadecanoyl-CoA. (S)-3-Hydroxyhexadecanoyl-CoA + NAD+ <=> 3-Oxopalmitoyl-CoA + NADH + H+ (R04737, EC 1.1.1.211, 1.1.1.35). Catalysed by 3-hydroxyacyl-CoA dehydrogenase: HADH; enoyl-CoA hydratase / long-chain 3-hydroxyacyl-CoA dehydrogenase: HADHA.
27) (S)-3-Hydroxyhexadecanoyl-CoA <=> trans-Hexadec-2-enoyl-CoA. (S)-3-Hydroxyhexadecanoyl-CoA <=> trans-Hexadec-2-enoyl-CoA + H2O (R04738, EC 4.2.1.17). Catalysed by enoyl-CoA hydratase: ECHS1; enoyl-CoA hydratase / long-chain 3-hydroxyacyl-CoA dehydrogenase: HADHA.
28) trans-Hexadec-2-enoyl-CoA => Palmitoyl-CoA. Palmitoyl-CoA + NADP+ <=> trans-Hexadec-2-enoyl-CoA + NADPH + H+ (R01278, EC 1.3.1.38). Catalysed by mitochondrial enoyl-[acyl-carrier protein] reductase / trans-2-enoyl-CoA reductase: MECR.

Further reactions:
- Palmitoyl-CoA => Hexadecanoic acid. Palmitoyl-CoA + H2O <=> CoA + Hexadecanoic acid (R01274, EC 3.1.2.2, 3.1.2.22). Catalysed by acyl-coenzyme A thioesterase 1/2/4: ACOT4 (125917563); palmitoyl-protein thioesterase: PPT1 (125913537), PPT2 (125938411); acyl-coenzyme A thioesterase 7: ACOT7 (125913170).
- Malonyl-CoA + Very-long-chain acyl-CoA => Very-long-chain 3-oxoacyl-CoA. Very-long-chain acyl-CoA + Malonyl-CoA <=> Very-long-chain 3-oxoacyl-CoA + CO2 + CoA (R10825, EC 2.3.1.199). Catalysed by elongation of very long chain fatty acids protein 6: ELOVL6 (125923025); elongation of very long chain fatty acids protein 2: ELOVL2 (125939568); elongation of very long chain fatty acids protein 5: ELOVL5 (125938580); elongation of very long chain fatty acids protein 1: ELOVL1 (125912681); elongation of very long chain fatty acids protein 3: ELOVL3 (125933527); elongation of very long chain fatty acids protein 4: ELOVL4 (125938654); elongation of very long chain fatty acids protein 7: ELOVL7 (125934926).
- Very-long-chain 3-oxoacyl-CoA => Very-long-chain (3R)-3-hydroxyacyl-CoA. Very-long-chain (3R)-3-hydroxyacyl-CoA + NADP+ <=> Very-long-chain 3-oxoacyl-CoA + NADPH + H+ (R10826, EC 1.1.1.330). Catalysed by 17beta-estradiol 17-dehydrogenase / very-long-chain 3-oxoacyl-CoA reductase: HSD17B12 (125912828).
- Very-long-chain (3R)-3-hydroxyacyl-CoA => Very-long-chain trans-2,3-dehydroacyl-CoA. Very-long-chain (3R)-3-hydroxyacyl-CoA <=> Very-long-chain trans-2,3-dehydroacyl-CoA + H2O (R10827, EC 4.2.1.134). Catalysed by very-long-chain (3R)-3-hydroxyacyl-CoA dehydratase: HACD3 (125910074), HACD1 (125920003), HACD2 (125921026), HACD4 (125925918).
- Very-long-chain trans-2,3-dehydroacyl-CoA => Long-chain acyl-CoA. Very-long-chain acyl-CoA + NADP+ <=> Very-long-chain trans-2,3-dehydroacyl-CoA + NADPH + H+ (R10828, EC 1.3.1.93). Catalysed by very-long-chain enoyl-CoA reductase: 125922997, TECR (125929101).
- Long-chain acyl-CoA => Long-chain fatty acid. Long-chain acyl-CoA + H2O <=> Long-chain fatty acid + CoA (R09450, EC 3.1.2.2). Catalysed by acyl-coenzyme A thioesterase 1/2/4: ACOT4; acyl-coenzyme A thioesterase THEM4: THEM4 (125912075); acyl-coenzyme A thioesterase 7: ACOT7; acyl-coenzyme A thioesterase THEM5: THEM5 (125912080); acyl-coenzyme A thioesterase MBLAC2: MBLAC2 (125934284).

Compounds on the reference map, across all species:
Acetyl-CoA; Acyl-CoA; Malonyl-CoA; Butanoyl-CoA; Palmitoyl-CoA; Fatty acid; Hexadecanoic acid; 3-Oxoacyl-CoA; 2,3-Dehydroacyl-CoA; Long-chain fatty acid; (3S)-3-Hydroxyacyl-CoA; trans-2,3-Dehydroacyl-CoA; Lauroyl-CoA; Octanoyl-CoA; Tetradecanoyl-CoA; Long-chain acyl-CoA; 2-trans-Dodecenoyl-CoA; (S)-3-Hydroxyhexadecanoyl-CoA; 3-Oxopalmitoyl-CoA; (S)-3-Hydroxytetradecanoyl-CoA; 3-Oxotetradecanoyl-CoA; (S)-3-Hydroxydodecanoyl-CoA; 3-Oxododecanoyl-CoA; (S)-Hydroxydecanoyl-CoA; 3-Oxodecanoyl-CoA; (S)-3-Hydroxyoctanoyl-CoA; 3-Oxooctanoyl-CoA; (S)-Hydroxyhexanoyl-CoA; 3-Oxohexanoyl-CoA; Hexanoyl-CoA; trans-Hex-2-enoyl-CoA; trans-Hexadec-2-enoyl-CoA; trans-Tetradec-2-enoyl-CoA; Decanoyl-CoA; trans-Dec-2-enoyl-CoA; trans-Oct-2-enoyl-CoA; Very-long-chain acyl-CoA; Very-long-chain 3-oxoacyl-CoA; Very-long-chain (3R)-3-hydroxyacyl-CoA; Very-long-chain trans-2,3-dehydroacyl-CoA

Modules complete in this genome:
- Fatty acid elongation in endoplasmic reticulum (M00415)
- Fatty acid elongation in mitochondria (M00085)

Related pathways:
- Fatty acid degradation
